Organism: Selaginella moellendorffii
Source: MapMan bin assignment (PLAZA 5.0)

Genes assigned to this bin (1):
- SMO336G0042

MapMan bin: Lipid metabolism > fatty acid biosynthesis > acetyl-CoA carboxylation > monomeric acetyl-CoA carboxylase
Identifier: 5.1.3.1
Parent bin: Lipid metabolism > fatty acid biosynthesis > acetyl-CoA carboxylation
